Organism: Allium sativum
Source: MapMan bin assignment (PLAZA 5.0)

E2 conjugating enzyme variant component (4):
Asa0G03602, Asa0G03603, Asa2G00405, Asa7G03562

Regulator component (1):
Asa5G01400

MapMan bin: Protein homeostasis > ubiquitin-proteasome system > ubiquitin-fold protein conjugation > Cullin-based ubiquitylation complexes > CUL4-DDB1 E3 ubiquitin ligase complexes > COP10-DET1 module
Identifier: 19.2.2.8.3.3
Parent bin: Protein homeostasis > ubiquitin-proteasome system > ubiquitin-fold protein conjugation > Cullin-based ubiquitylation complexes > CUL4-DDB1 E3 ubiquitin ligase complexes
Child terms with annotated genes: Protein homeostasis > ubiquitin-proteasome system > ubiquitin-fold protein conjugation > Cullin-based ubiquitylation complexes > CUL4-DDB1 E3 ubiquitin ligase complexes > COP10-DET1 module > E2 conjugating enzyme variant component COP10 (4); Protein homeostasis > ubiquitin-proteasome system > ubiquitin-fold protein conjugation > Cullin-based ubiquitylation complexes > CUL4-DDB1 E3 ubiquitin ligase complexes > COP10-DET1 module > regulator component DET1 (1)
